One subsystem of EMBL GEMs Desulfocarbo indianensis SCBM, a genome-scale metabolic model of Desulfocarbo indianensis SCBM: 6 reactions and 6 genes.
The model file names no subsystems; reactions are grouped by the subsystem or pathway that their identifiers have in BiGG, VMH, KEGG or MetaCyc, so a group may be only a fragment of its pathway.

1. Allantoinase, EC 3.5.2.5
   Allantoin + H2O → Allantoate + H+  (cytosol)
   Genes: WP_049675669.1

2. Nitric oxide reductase (rubredoxin)
   2 H+ + 2 Nitric oxide + 2 Rubredoxin reduced → H2O + Nitrous oxide + 2 Rubredoxin oxidized  (cytosol)
   Genes: (WP_049673858.1 and WP_049676850.1) or (WP_049676850.1 and WP_082205619.1)

3. Nitrous oxide reductase (nadh), EC 1.7.99.6
   H+ + Nitrous oxide + NADH → H2O + NAD+ + Nitrogen  (cytosol)
   Genes: WP_049673786.1

4. Nitrite Reductase (Ubiquinole-8, periplasm)
   3 Ubiquinol-8 [cytosol] + 2 H+ [periplasm] + Nitrite [periplasm] → 3 Ubiquinone-8 [cytosol] + 2 H2O [periplasm] + Ammonium [periplasm]

5. Nitrite Reductase (Menaquinole-8, periplasm)
   3 Menaquinol 8 [cytosol] + 2 H+ [periplasm] + Nitrite [periplasm] → 3 Menaquinone 8 [cytosol] + 2 H2O [periplasm] + Ammonium [periplasm]

6. Ureidoglycolate hydrolase, EC 3.5.3.19
   2 H+ + H2O + (-)-Ureidoglycolate → CO2 + Glyoxylate + 2 Ammonium  (cytosol)
   Genes: WP_049676039.1

Genes: WP_049675669.1, WP_049673786.1, WP_049673858.1, WP_049676850.1, WP_082205619.1, WP_049676039.1

Subsystem: Nitrogen metabolism